L-homocysteine biosynthesis in Kangiella geojedonensis

Class: Amino-acid biosynthesis. Proteins placed by automatic annotation (unreviewed entries).

Sub-pathway: L-homocysteine from S-adenosyl-L-homocysteine
Step 1 of 1: adenosylhomocysteinase (EC 3.13.2.1). Genes: ahcY (TQ33_2116, A0A0F6TRZ9)
  S-adenosyl-L-homocysteine + H2O = L-homocysteine + adenosine [RHEA:21708]
